Organism: Tsuneonella suprasediminis. Proteins placed by automatic annotation (unreviewed entries).

Other members. Genes: efp (D6858_10875, A0A419R051)

Pathway: polypeptide chain elongation (protein biosynthesis) in Tsuneonella suprasediminis.
